A KEGG organism pathway
Organism: Aliarcobacter trophiarum (Prokaryotes > Bacteria > Campylobacterota > Aliarcobacter)
Projected from a reference pathway through KEGG orthologs, so not all of it need apply to this organism.

## Interactions and regulation (reference wiring, genes placed by orthology)
* Key: -> activation, -| inhibition, => induced expression, =| repressed expression, --- binding, -+- dissociation, ..> indirect effect, -/- lost interaction, ... state change.
* Sulfate/Thiosulfate is linked to the complex of cysA + cysW + cysT (relation type not given)
* Orthophosphate is linked to the complex of pstB/ATR_0556 [pstB] + pstA/ATR_0557 [pstA] + pstC/ATR_0558 [pstC] + pstS/ATR_0559 [pstS] (relation type not given)
* Lipopolysaccharide is linked to ATR_1436 [wzm] (relation type not given)
* Teichoic acid is linked to ATR_1435 [tagH] (relation type not given)
* Fe3+ is linked to the complex of ATR_1862 [afuC] + ATR_1861 [afuB] + ATR_1860 [afuA] (relation type not given)
* Molybdate is linked to the complex of modC + modB + modA (relation type not given)
* Lipoprotein is linked to the complex of ATR_1473 [lolD] + lolC (relation type not given)
* Lipopolysaccharide is linked to the complex of lptB + lptG + lptF (relation type not given)
* Phospholipid is linked to the complex of mlaF + mlaE + mlaC + mlaD (relation type not given)
* Zinc cation is linked to the complex of ATR_0652 [znuC] + ATR_0653 [znuB] + ATR_0462 [znuA] (relation type not given)
* Cobalt ion is linked to the complex of cbiQ + cbiM + cbiO (relation type not given)
* Nickel is linked to the complex of cbiQ + cbiM + cbiO + ATR_1914 [cbiK] (relation type not given)

## Genes
* sbp (ATR_1966): sulfate ABC transporter, sulfate binding protein [K23163]
* cysT (ATR_1962): sulfate ABC transporter CysATW, permease protein CysT [K02046]
* cysW (ATR_1961): sulfate ABC transporter CysATW, permease protein CysW [K02047]
* cysA (ATR_1960): sulfate ABC transporter CysATW, ATP-binding protein CysA [K02045; EC 7.3.2.3]
* modA (ATR_0017): molybdenum ABC transporter ModABC, periplasmic molybdate-binding protein [K02020]
* modB (ATR_0015): molybdenum ABC transporter ModABC, permease protein [K02018]
* modC (ATR_0014): molybdenum ABC transporter ModABC, ATP-binding protein [K02017; EC 7.3.2.5]
* ATR_1860: iron(III)/spermidine/putrescine ABC transporter, periplasmic substrate-binding protein [K02012]
* ATR_1861: iron(III)/spermidine/putrescine ABC transporter, permease protein [K02011]
* ATR_1862: iron(III)/spermidine/putrescine ABC transporter, ATP-binding protein [K02010; EC 7.2.2.7]
* mlaC (ATR_1164): lipid asymmetry ABC transporter MlaABCDEF, periplasmic component MlaC [K07323]
* mlaD (ATR_0076): lipid asymmetry ABC transporter MlaABCDEF, periplasmic component MlaD [K02067]
* mlaE (ATR_0078): lipid asymmetry ABC transporter MlaABCDEF, permease component MlaE [K02066]
* mlaF (ATR_0077): lipid asymmetry ABC transporter MlaABCDEF, ATPase component MlaF [K02065]
* pstS (ATR_0158): phosphate ABC transporter, periplasmic phosphate-binding protein [K02040]
* ATR_0559: phosphate ABC transporter, periplasmic phosphate-binding protein [K02040]
* pstC (ATR_0156): phosphate ABC transporter, permease protein [K02037]
* ATR_0558: phosphate ABC transporter, permease protein [K02037]
* pstA (ATR_0155): phosphate ABC transporter, permease protein (DUF3333 domain) [K02038]
* ATR_0557: phosphate ABC transporter, permease protein [K02038]
* pstB (ATR_0154): phosphate ABC transporter, ATP-binding protein [K02036; EC 7.3.2.1]
* ATR_0556: phosphate ABC transporter, ATP-binding protein [K02036; EC 7.3.2.1]
* ATR_0462: metal ion ABC transporter, periplasmic metal-binding protein [K09815]
* ATR_0653: metal ion ABC transporter, membrane protein [K09816]
* ATR_0652: metal ion ABC transporter, ATP-binding protein [K09817; EC 7.2.2.20]
* cbiM (ATR_1913): cobalt/nickel ECF transporter CbiMNQO, S component CbiM [K02007]
* cbiQ (ATR_1911): cobalt/nickel ECF transporter CbiMNQO, T component CbiQ [K02008]
* cbiO (ATR_1910): cobalt/nickel ECF transporter CbiMNQO, [K02006]
* ATR_1914: DUF4198 domain-containing protein [K10094]
* cbiN (ATR_1912): cobalt/nickel ECF transporter CbiMNQO, S component CbiN [K16915]
* ATR_1436: ABC transporter, permease protein [K09690]
* ATR_1435: ABC transporter, ATP-binding protein [K09693; EC 7.5.2.4]
* lolC (ATR_0960): lipoprotein releasing system, transmembrane protein, LolC/E family [K09808]
* ATR_1473: ABC transporter, ATP-binding protein, FtsE/LolD family [K09810; EC 7.6.2.-]
* lptF (ATR_1799): lipooligosaccharide transport system, ABC transporter permease component LptF [K07091]
* lptG (ATR_0480): lipooligosaccharide transport system, ABC transporter permease component LptG [K11720]
* lptB (ATR_1270): lipooligosaccharide transport system, ABC transporter ATP-binding component LptB [K06861; EC 7.5.2.5]
* ftsX (ATR_1297): cell division protein FtsX [K09811]
* ftsE (ATR_1298): cell division ATP-binding protein FtsE [K09812]
* msbA (ATR_1090): lipid [K11085; EC 7.5.2.6]
* ATR_0872: type I secretion system ATPase/permease, LssB family [K12541]

Name of this pathway: ABC transporters - Aliarcobacter trophiarum
KEGG pathway atp02010
Class: Environmental Information Processing > Membrane transport

The ATP-binding cassette (ABC) transporters form one of the largest known protein families, and are widespread in bacteria, archaea, and eukaryotes. They couple ATP hydrolysis to active transport of a wide variety of substrates such as ions, sugars, lipids, sterols, peptides, proteins, and drugs. The structure of a prokaryotic ABC transporter usually consists of three components; typically two integral membrane proteins each having six transmembrane segments, two peripheral proteins that bind and hydrolyze ATP, and a periplasmic (or lipoprotein) substrate-binding protein. Many of the genes for the three components form operons as in fact observed in many bacterial and archaeal genomes. On the other hand, in a typical eukaryotic ABC transporter, the membrane spanning protein and the ATP-binding protein are fused, forming a multi-domain protein with the membrane-spanning domain (MSD) and the nucleotide-binding domain (NBD).
